MapMan bin: Nutrient uptake > metal homeostasis > copper > regulation > copper homeostasis co-regulator (KIN17)
Species: Eucalyptus grandis
Database: MapMan bin assignment (PLAZA 5.0)
Identifier: 25.4.3.1.2
Parent bin: Nutrient uptake > metal homeostasis > copper > regulation

Genes assigned to this bin (1):
- LOC104438609 (KIN17-like protein)
